Protein homeostasis > ubiquitin-proteasome system > 26S proteasome > 20S core particle > alpha-type components > component alpha type-4
Triticum turgidum, MapMan bin assignment (PLAZA 5.0)

Identifier: 19.2.5.1.1.4
Parent bin: Protein homeostasis > ubiquitin-proteasome system > 26S proteasome > 20S core particle > alpha-type components

Genes assigned to this bin (3):
- TRITD7Av1G114520
- TRITD5Bv1G174800
- TRITD5Av1G185190
